L-threonine degradation via oxydo-reductase pathway in Deinococcus reticulitermitis

Class: Amino-acid degradation. Proteins placed by automatic annotation (unreviewed entries).

Sub-pathway: glycine from L-threonine
Step 1 of 2: L-threonine 3-dehydrogenase (EC 1.1.1.103). Genes: tdh (SAMN04488058_1061, A0A1H6Y1G0)
  L-threonine + NAD(+) = (2S)-2-amino-3-oxobutanoate + NADH + H(+) [RHEA:13161]
